Cyb561
Organism: Rattus norvegicus (translated from human by orthology)
Evidence: text mining, prediction, high-throughput screens or automatic expansion of pathway diagrams; not curated as such by hand
Identifier: A0A8J8YNX3

Text-mined or predicted regulation:
- Transcription factors without a cited paper, each regulates transcription of Cyb561: A0A0G2JXN7, Batf, Bcl11a, Chd2, E2f6, Ebf1, Pax5, Rad21, Spi1, Tcf12, Yy1, Zeb1 [ENCODE-distal]; A0A8I5ZMQ8 [ENCODE-distal, PAZAR, DoRothEA confidence D]; A0A8I6AE94, A6HRJ3, A6JCE7, A6JL80, Irf9, Klf1, Mbd3, Nfe2l2, Tfap2a, Twist1, Zhx2 [ReMap, DoRothEA confidence D]; A0A8I6AMA1 [HOCOMOCO, JASPAR, ReMap, DoRothEA confidence C]; Egr1 [JASPAR, PAZAR, DoRothEA confidence C]; Ep300 [ENCODE-distal, ENCODE-proximal]; Esr1, Fos, Gata3, Hnf4a, Mitf, Tfap2c, Zfp263 [PAZAR, DoRothEA confidence D]; Foxa1 [ARACNe-GTEx, PAZAR, DoRothEA confidence D]; Gata2 [ENCODE-proximal, HOCOMOCO, PAZAR, DoRothEA confidence C]; Myc [ENCODE-proximal]; Tal1 [HOCOMOCO, PAZAR, DoRothEA confidence C]